Organism: Equus caballus

Receptors in cell-cell communication lists:
FLT1: listed by ConnectomeDB2025; inferred from the human pair; PMID 9751730
NRP1: listed by ConnectomeDB2025; inferred from the human pair; PMID 10409677

Ligand: VEGFB